# Amino acid metabolism > degradation > branched-chain amino acid > isoleucine

Organism: Lonicera japonica
Source: MapMan bin assignment (PLAZA 5.0)

Amino acid metabolism > degradation > branched-chain amino acid > isoleucine > 3-hydroxypropionate dehydrogenase (1):
- Lj2A329T54

Identifier: 4.2.7.7
Parent bin: Amino acid metabolism > degradation > branched-chain amino acid
Child terms with annotated genes: Amino acid metabolism > degradation > branched-chain amino acid > isoleucine > 3-hydroxypropionate dehydrogenase (1)
